Organism: Bacillus yapensis. Proteins placed by automatic annotation (unreviewed entries).

Member: UDP-N-acetylglucosamine diphosphorylase (EC 2.7.7.23); glucosamine-1-phosphate N-acetyltransferase (EC 2.3.1.157). Genes: glmU (EKG37_21425, A0A3S0REF8)
  N-acetyl-alpha-D-glucosamine 1-phosphate + UTP + H(+) = UDP-N-acetyl-alpha-D-glucosamine + diphosphate [RHEA:13509]
  alpha-D-glucosamine 1-phosphate + acetyl-CoA = N-acetyl-alpha-D-glucosamine 1-phosphate + CoA + H(+) [RHEA:13725]

Pathway: LPS lipid A biosynthesis (bacterial outer membrane biogenesis) in Bacillus yapensis.
